Regulon: Carubv10008427m.g targets
Species: Capsella rubella
Database: PlantRegMap
Method: promoter scan with the factor's binding motif, no further support

Genes with the motif in their promoter (169):
Carubv10000733m.g, Carubv10001110m.g, Carubv10001457m.g, Carubv10001716m.g, Carubv10001745m.g, Carubv10001912m.g, Carubv10002617m.g, Carubv10003469m.g, Carubv10003502m.g, Carubv10003692m.g, Carubv10003724m.g, Carubv10003849m.g, Carubv10004012m.g, Carubv10004017m.g, Carubv10004225m.g, Carubv10004273m.g, Carubv10004361m.g, Carubv10004471m.g, Carubv10004992m.g, Carubv10005285m.g, Carubv10005293m.g, Carubv10005314m.g, Carubv10005375m.g, Carubv10005422m.g, Carubv10005698m.g,
Carubv10005807m.g, Carubv10006097m.g, Carubv10006595m.g, Carubv10006955m.g, Carubv10007020m.g, Carubv10007281m.g, Carubv10007654m.g, Carubv10007658m.g, Carubv10007711m.g, Carubv10007869m.g, Carubv10007914m.g, Carubv10008594m.g, Carubv10008914m.g, Carubv10009330m.g, Carubv10009355m.g, Carubv10009402m.g, Carubv10009732m.g, Carubv10009813m.g, Carubv10009946m.g, Carubv10010355m.g, Carubv10010548m.g, Carubv10011056m.g, Carubv10011177m.g, Carubv10011217m.g, Carubv10011395m.g,
Carubv10011531m.g, Carubv10011581m.g, Carubv10012150m.g, Carubv10012285m.g, Carubv10012293m.g, Carubv10012299m.g, Carubv10012390m.g, Carubv10012397m.g, Carubv10013296m.g, Carubv10013549m.g, Carubv10013791m.g, Carubv10013885m.g, Carubv10014351m.g, Carubv10014419m.g, Carubv10014463m.g, Carubv10014679m.g, Carubv10014828m.g, Carubv10014861m.g, Carubv10014901m.g, Carubv10015267m.g, Carubv10015328m.g, Carubv10015534m.g, Carubv10015576m.g, Carubv10015608m.g, Carubv10015718m.g,
Carubv10015899m.g, Carubv10016068m.g, Carubv10016373m.g, Carubv10016394m.g, Carubv10016484m.g, Carubv10016747m.g, Carubv10016771m.g, Carubv10016888m.g, Carubv10017034m.g, Carubv10017063m.g, Carubv10017163m.g, Carubv10017199m.g, Carubv10017503m.g, Carubv10017676m.g, Carubv10017809m.g, Carubv10017816m.g, Carubv10018308m.g, Carubv10018477m.g, Carubv10018515m.g, Carubv10018769m.g, Carubv10018846m.g, Carubv10018956m.g, Carubv10019224m.g, Carubv10019288m.g, Carubv10019387m.g,
Carubv10019641m.g, Carubv10019764m.g, Carubv10019980m.g, Carubv10020447m.g, Carubv10020520m.g, Carubv10020598m.g, Carubv10020601m.g, Carubv10020636m.g, Carubv10020756m.g, Carubv10020823m.g, Carubv10020835m.g, Carubv10020899m.g, Carubv10020902m.g, Carubv10020937m.g, Carubv10021140m.g, Carubv10021329m.g, Carubv10021379m.g, Carubv10021392m.g, Carubv10021496m.g, Carubv10021524m.g, Carubv10021564m.g, Carubv10021800m.g, Carubv10022166m.g, Carubv10022301m.g, Carubv10022358m.g,
Carubv10022372m.g, Carubv10022425m.g, Carubv10022455m.g, Carubv10022486m.g, Carubv10022661m.g, Carubv10022707m.g, Carubv10022759m.g, Carubv10023026m.g, Carubv10023078m.g, Carubv10023084m.g, Carubv10023246m.g, Carubv10023368m.g, Carubv10023395m.g, Carubv10023708m.g, Carubv10023719m.g, Carubv10024054m.g, Carubv10024323m.g, Carubv10024353m.g, Carubv10024423m.g, Carubv10024433m.g, Carubv10024598m.g, Carubv10024855m.g, Carubv10024879m.g, Carubv10024887m.g, Carubv10024932m.g,
Carubv10024946m.g, Carubv10024957m.g, Carubv10025225m.g, Carubv10025281m.g, Carubv10025485m.g, Carubv10025575m.g, Carubv10025669m.g, Carubv10026333m.g, Carubv10026733m.g, Carubv10027011m.g, Carubv10027505m.g, Carubv10027537m.g, Carubv10027598m.g, Carubv10027821m.g, Carubv10027857m.g, Carubv10027871m.g, Carubv10028254m.g, Carubv10028352m.g, Carubv10028646m.g
